A KEGG organism pathway
Organism: Mariniflexile litorale (Prokaryotes > Bacteria > Bacteroidota > Mariniflexile)
Derived from the reference map by orthology, which does not show that the pathway is active here.
Only part of this genome's gene assignments is listed here.

## Reaction sequence 1 (genes listed for only part of it)
1. Chorismate <=> Isochorismate (R01717, EC 5.4.4.2). Catalysed by isochorismate synthase: QLS71_017015.
2. Isochorismate => 2-Succinyl-5-enolpyruvyl-6-hydroxy-3-cyclohexene-1-carboxylate. Isochorismate + 2-Oxoglutarate <=> 2-Succinyl-5-enolpyruvyl-6-hydroxy-3-cyclohexene-1-carboxylate + CO2 (R08165, EC 2.2.1.9). Catalysed by 2-succinyl-5-enolpyruvyl-6-hydroxy-3-cyclohexene-1-carboxylate synthase: QLS71_017010.
3. 2-Succinyl-5-enolpyruvyl-6-hydroxy-3-cyclohexene-1-carboxylate => (1R,6R)-6-Hydroxy-2-succinylcyclohexa-2,4-diene-1-carboxylate. Reaction R08166.
4. (1R,6R)-6-Hydroxy-2-succinylcyclohexa-2,4-diene-1-carboxylate => 2-Succinylbenzoate. 2-Succinylbenzoate + H2O <=> (1R,6R)-6-Hydroxy-2-succinylcyclohexa-2,4-diene-1-carboxylate (R04031, EC 4.2.1.113). Catalysed by o-succinylbenzoate synthase: QLS71_018045.
5. 2-Succinylbenzoate => 2-Succinylbenzoyl-CoA. ATP + 2-Succinylbenzoate + CoA <=> AMP + Diphosphate + 2-Succinylbenzoyl-CoA (R04030, EC 6.2.1.26). Catalysed by o-succinylbenzoate---CoA ligase: QLS71_018035.
6. 2-Succinylbenzoyl-CoA <=> 1,4-Dihydroxy-2-naphthoyl-CoA. 2-Succinylbenzoyl-CoA <=> 1,4-Dihydroxy-2-naphthoyl-CoA + H2O (R07263, EC 4.1.3.36). Catalysed by naphthoate synthase: QLS71_018065.
7. 1,4-Dihydroxy-2-naphthoyl-CoA => 1,4-Dihydroxy-2-naphthoate. 1,4-Dihydroxy-2-naphthoyl-CoA + H2O <=> 1,4-Dihydroxy-2-naphthoate + CoA (R07262, EC 3.1.2.28). Catalysed by 1,4-dihydroxy-2-naphthoyl-CoA hydrolase: QLS71_017020.
8. 1,4-Dihydroxy-2-naphthoate + all-trans-Polyprenyl diphosphate => Demethylmenaquinol. all-trans-Polyprenyl diphosphate + 1,4-Dihydroxy-2-naphthoate <=> Demethylmenaquinol + Diphosphate + CO2 (R10757, EC 2.5.1.74). Catalysed by 1,4-dihydroxy-2-naphthoate polyprenyltransferase: menA (QLS71_018060).
9. Demethylmenaquinol => Menaquinol. Demethylmenaquinol + S-Adenosyl-L-methionine <=> Menaquinol + S-Adenosyl-L-homocysteine (R09736, EC 2.1.1.163). Catalysed by demethylmenaquinone methyltransferase / 2-methoxy-6-polyprenyl-1,4-benzoquinol methylase: ubiE (QLS71_003495).

## Further reactions
2-Methoxy-6-all-trans-polyprenyl-1,4-benzoquinol => 5-Methoxy-2-methyl-3-(all-trans-polyprenyl)benzene-1,4-diol. S-Adenosyl-L-methionine + 2-Methoxy-6-all-trans-polyprenyl-1,4-benzoquinol <=> S-Adenosyl-L-homocysteine + 5-Methoxy-2-methyl-3-(all-trans-polyprenyl)benzene-1,4-diol (R09737, EC 2.1.1.201). Catalysed by demethylmenaquinone methyltransferase / 2-methoxy-6-polyprenyl-1,4-benzoquinol methylase: ubiE.
2-Polyprenyl-6-methoxy-1,4-benzoquinone + S-Adenosyl-L-methionine <=> 2-Polyprenyl-3-methyl-6-methoxy-1,4-benzoquinone + S-Adenosyl-L-homocysteine (R08774). Catalysed by demethylmenaquinone methyltransferase / 2-methoxy-6-polyprenyl-1,4-benzoquinol methylase: ubiE.

This pathway is Ubiquinone and other terpenoid-quinone biosynthesis - Mariniflexile litorale.
KEGG pathway mlil00130
Class: Metabolism > Metabolism of cofactors and vitamins
